CDP-diacylglycerol biosynthesis II

Organism: Helianthus annuus
Source: SunflowerCyc enzyme list, placed on PMN pathways by enzyme name (computationally predicted pathway/genome database)

Identifier: PWY0-1319
Pathway class: CDP-diacylglycerol Biosynthesis
Part of: phosphatidylglycerol biosynthesis I (plastidic)
Linked pathways: glycerone phosphate -> glycolysis I (from glucose 6-phosphate); a CDP-diacylglycerol -> cardiolipin biosynthesis I -> phosphatidylserine and phosphatidylethanolamine biosynthesis I
Evidence in the reference record: experimental

Summary (from the reference record of this pathway):
This pathway occurs in the plastid. It supplies CDP-diacylglycerol for phosphatidylglycerol biosynthesis. Plastid envelop and thylakoid membranes are predominated by glycolipids. Phosphatidylglycerol is the the only phospholipid found in chloroplast thylakoids, and is critical for the structural and functional integrity of the thylakoid membranes. Note that this pathway is different from CDP-diacylglycerol biosynthesis I. For the two acyl transfer reactions, the acyl donors are acyl-ACP, not acyl-CoA. In this pathway, phosphatidylglycerol is assembled de novo from the newly synthesized fatty acids (acyl-ACPs) within the plastid. It is also referred as the prokaryotic pathway. In Arabidopsis, this pathway accounts for about 85% of phosphatidylglycerol in the plastid.

Reaction steps:
1. glycerone phosphate + NAD(P)H + H+ => sn-glycerol 3-phosphate + NAD(P)+ (EC 1.1.1.94; GLYC3PDEHYDROGBIOSYN-RXN)
   no enzyme is linked to this step in the database
2. an acyl-[acyl-carrier protein] + sn-glycerol 3-phosphate => a 2-lysophosphatidate + a soluble [acyl-carrier protein] (EC 2.3.1.15; RXN-10462)
   enzyme: acyl-acp:sn-glycerol-3-phosphate 1-O-acyltransferase, encoded by HanXRQChr10g0284681, HanXRQChr10g0284711, HanXRQChr10g0284701, HanXRQChr16g0500211, HanXRQChr16g0506631, HanXRQChr13g0414231, HanXRQChr12g0369551, HanXRQChr14g0458991, HanXRQChr14g0455271, HanXRQChr06g0172791, HanXRQChr03g0083251, HanXRQChr15g0464011, HanXRQChr15g0482551, HanXRQChr15g0465081, HanXRQChr15g0488501, HanXRQChr15g0488511, HanXRQChr15g0488491, HanXRQChr11g0335221, HanXRQChr08g0220991, HanXRQChr08g0209131, HanXRQChr08g0236381, HanXRQChr10g0301051
3. a 2-lysophosphatidate + an acyl-[acyl-carrier protein] => a phosphatidate + a soluble [acyl-carrier protein] (EC 2.3.1.51; 1-ACYLGLYCEROL-3-P-ACYLTRANSFER-RXN)
   no enzyme is linked to this step in the database
4. CTP + a phosphatidate + H+ => a CDP-diacylglycerol + diphosphate (EC 2.7.7.41; CDPDIGLYSYN-RXN)
   enzyme: CTP:phosphatidate cytidyltransferase, encoded by HanXRQChr16g0516691, HanXRQChr04g0123141, HanXRQChr05g0129141, HanXRQChr05g0159751, HanXRQChr12g0369311, HanXRQChr06g0169081, HanXRQChr15g0467811, HanXRQChr15g0470081, HanXRQChr08g0233631

Genes (31): HanXRQChr10g0284681, HanXRQChr10g0284711, HanXRQChr10g0284701, HanXRQChr16g0500211, HanXRQChr16g0506631, HanXRQChr13g0414231, HanXRQChr12g0369551, HanXRQChr14g0458991, HanXRQChr14g0455271, HanXRQChr06g0172791, HanXRQChr03g0083251, HanXRQChr15g0464011, HanXRQChr15g0482551, HanXRQChr15g0465081, HanXRQChr15g0488501, HanXRQChr15g0488511, HanXRQChr15g0488491, HanXRQChr11g0335221, HanXRQChr08g0220991, HanXRQChr08g0209131, HanXRQChr08g0236381, HanXRQChr10g0301051, HanXRQChr16g0516691, HanXRQChr04g0123141, HanXRQChr05g0129141, HanXRQChr05g0159751, HanXRQChr12g0369311, HanXRQChr06g0169081, HanXRQChr15g0467811, HanXRQChr15g0470081, HanXRQChr08g0233631
